One subsystem of EMBL GEMs Idiomarina baltica OS145, a genome-scale metabolic model of Idiomarina baltica OS145: 5 reactions and 7 genes.
The model file names no subsystems; reactions are grouped by the subsystem or pathway that their identifiers have in BiGG, VMH, KEGG or MetaCyc, so a group may be only a fragment of its pathway.

reaction | equation | compartment | EC | gene rule | PMID
Acetyl-CoA synthetase | Acetate + ATP + CoA => Acetyl-CoA + AMP + Diphosphate | cytosol | 6.2.1.1 | WP_006954149.1 or WP_006955263.1 | -
Alcohol dehydrogenase (ethanol) | Ethanol + NAD+ <=> Acetaldehyde + H+ + NADH | cytosol | 1.1.1.71 | WP_006954969.1 or WP_006956548.1 | -
Aldose reductase (acetol) | Acetol + H+ + NADPH => (S)-Propane-1,2-diol + NADP+ | cytosol | - | - | -
Sodium transport out via ABC system | ATP [cytosol] + H2O [cytosol] + Sodium [cytosol] => ADP [cytosol] + H+ [cytosol] + Phosphate [cytosol] + Sodium [extracellular space] | several | 3.6.3.15, 3.6.3.7 | WP_006956889.1 and WP_006956890.1 | -
Oxaloacetate decarboxylase | H+ + Oxaloacetate => CO2 + Pyruvate | cytosol | 4.1.1.3 | WP_006955411.1 | -

Genes: WP_006954149.1, WP_006955263.1, WP_006954969.1, WP_006956548.1, WP_006956889.1, WP_006956890.1, WP_006955411.1

Subsystem: Pyruvate metabolism